Selenocysteinyl-tRNA(Sec) biosynthesis in Haloplanus salinarum

Class: Aminoacyl-tRNA biosynthesis. Proteins placed by automatic annotation (unreviewed entries).

Sub-pathway: L-seryl-tRNA(Sec) from L-serine and tRNA(Sec)
Step 1 of 1: serine--tRNA ligase (EC 6.1.1.11). Genes: serS (EI982_11770, A0A6B9F7H5)
  tRNA(Sec) + L-serine + ATP = L-seryl-tRNA(Sec) + AMP + diphosphate + H(+) [RHEA:42580]
  tRNA(Ser) + L-serine + ATP = L-seryl-tRNA(Ser) + AMP + diphosphate + H(+) [RHEA:12292]
